CTP biosynthesis via salvage pathway in Tenacibaculum todarodis

Class: Pyrimidine metabolism. Proteins placed by automatic annotation (unreviewed entries).

Sub-pathway: CTP from cytidine
Step 1 of 3: uridine/cytidine kinase (EC 2.7.1.48). Genes: LPB136_01160 (A0A1L3JMP5)
  uridine + ATP = UMP + ADP + H(+) [RHEA:16825]
  cytidine + ATP = CMP + ADP + H(+) [RHEA:24674]
